# RPL22
Organism: Homo sapiens

Predicted complexes listed under this subunit:
- ATP1A3, RPL22 [hu.MAP2]
- SPAG7, RPL22, PLA2G4A [hu.MAP3]
- ATG12, GABARAP, ATG7, HSPA6, RPL22, GABARAPL2, DNAJC10, TUBA1C, MAP1LC3B, GABARAPL1, MAP1LC3A, ATG3, NSFL1C, ATG4B [Compleat, NetworkBlast]